Alanine, aspartate and glutamate metabolism - Dehalobacter sp. CF
KEGG pathway dec00250
Organism: Dehalobacter sp. CF (Prokaryotes > Bacteria > Clostridia > Dehalobacter)
Derived from the reference map by orthology, which does not show that the pathway is active here.
Class: Metabolism > Amino acid metabolism

[Reactions]
  L-Glutamate <=> Ammonia + 2-Oxoglutarate. L-Glutamate + NADP+ + H2O <=> 2-Oxoglutarate + Ammonia + NADPH + H+ (R00248, EC 1.4.1.13, 1.4.1.4). Catalysed by glutamate dehydrogenase (NADP+): DCF50_p1657; glutamate synthase (NADPH) large chain: DCF50_p1656; glutamate synthase (NADPH) small chain: DCF50_p1655, DCF50_p2238, DCF50_p512.
  L-Glutamine + 2-Oxoglutarate => L-Glutamate. 2 L-Glutamate + NADP+ <=> L-Glutamine + 2-Oxoglutarate + NADPH + H+ (R00114, EC 1.4.1.13). Catalysed by glutamate synthase (NADPH) large chain: DCF50_p1656; glutamate synthase (NADPH) small chain: DCF50_p1655, DCF50_p2238, DCF50_p512.
  L-Glutamate => L-Glutamine. ATP + L-Glutamate + Ammonia <=> ADP + Orthophosphate + L-Glutamine (R00253, EC 6.3.1.2). Catalysed by glutamine synthetase: DCF50_p1686, DCF50_p874.
  L-Glutamine => Ammonia + L-Glutamate. L-Glutamine + H2O <=> L-Glutamate + Ammonia (R00256, EC 6.3.5.5). Catalysed by carbamoyl-phosphate synthase large subunit: DCF50_p1463, DCF50_p2324, carB (DCF50_p2346); carbamoyl-phosphate synthase small subunit: DCF50_p1464, carA (DCF50_p2347).
  L-Glutamine => Carbamoyl phosphate. 2 ATP + L-Glutamine + HCO3- + H2O <=> 2 ADP + Orthophosphate + L-Glutamate + Carbamoyl phosphate (R00575, EC 6.3.5.5). Catalysed by carbamoyl-phosphate synthase large subunit: DCF50_p1463, DCF50_p2324, carB; carbamoyl-phosphate synthase small subunit: DCF50_p1464, carA.
  2-Oxoglutaramate => 2-Oxoglutarate. 2-Oxoglutaramate + H2O <=> 2-Oxoglutarate + Ammonia (R00269, EC 3.5.1.3). Catalysed by omega-amidase: DCF50_p759.
  L-Glutamine => D-Glucosamine 6-phosphate. L-Glutamine + D-Fructose 6-phosphate <=> L-Glutamate + D-Glucosamine 6-phosphate (R00768, EC 2.6.1.16). Catalysed by glutamine---fructose-6-phosphate transaminase (isomerizing): DCF50_p1772.
  L-Glutamine => 5-Phosphoribosylamine. 5-Phosphoribosylamine + Diphosphate + L-Glutamate <=> L-Glutamine + 5-Phospho-alpha-D-ribose 1-diphosphate + H2O (R01072, EC 2.4.2.14). Catalysed by amidophosphoribosyltransferase: DCF50_p2198.
  2-Oxosuccinamate => Oxaloacetate. 2-Oxosuccinamate + H2O <=> Oxaloacetate + Ammonia (R00348, EC 3.5.1.3). Catalysed by omega-amidase: DCF50_p759.
  L-Aspartate <=> Oxaloacetate. L-Aspartate + 2-Oxoglutarate <=> Oxaloacetate + L-Glutamate (R00355, EC 2.6.1.1). Catalysed by aspartate aminotransferase: DCF50_p1853; aspartate aminotransferase: DCF50_p2764.
  L-Aspartate => Oxaloacetate. L-Aspartate + H2O + Oxygen <=> Oxaloacetate + Ammonia + Hydrogen peroxide (R00357, EC 1.4.3.16). Catalysed by L-aspartate oxidase: DCF50_p350.
  L-Aspartate => Fumarate. L-Aspartate <=> Fumarate + Ammonia (R00490, EC 4.3.1.1). Catalysed by aspartate ammonia-lyase: DCF50_p1785.
  L-Aspartate <=> L-Asparagine. ATP + L-Aspartate + L-Glutamine + H2O <=> AMP + Diphosphate + L-Asparagine + L-Glutamate (R00578, EC 6.3.5.4). Catalysed by asparagine synthase (glutamine-hydrolysing): DCF50_p580.
  L-Aspartate => N6-(1,2-Dicarboxyethyl)-AMP. GTP + IMP + L-Aspartate <=> GDP + Orthophosphate + N6-(1,2-Dicarboxyethyl)-AMP (R01135, EC 6.3.4.4). Catalysed by adenylosuccinate synthase: DCF50_p2959.
  N6-(1,2-Dicarboxyethyl)-AMP => Fumarate. N6-(1,2-Dicarboxyethyl)-AMP <=> Fumarate + AMP (R01083, EC 4.3.2.2). Catalysed by adenylosuccinate lyase: DCF50_p2200.
  L-Aspartate => N-Carbamoyl-L-aspartate. Carbamoyl phosphate + L-Aspartate <=> Orthophosphate + N-Carbamoyl-L-aspartate (R01397, EC 2.1.3.2). Catalysed by aspartate carbamoyltransferase catalytic subunit: DCF50_p1466.
  L-Aspartate => N-(L-Arginino)succinate. ATP + L-Citrulline + L-Aspartate <=> AMP + Diphosphate + N-(L-Arginino)succinate (R01954, EC 6.3.4.5). Catalysed by argininosuccinate synthase: DCF50_p1842.
  N-(L-Arginino)succinate => Fumarate. N-(L-Arginino)succinate <=> Fumarate + L-Arginine (R01086, EC 4.3.2.1). Catalysed by argininosuccinate lyase: DCF50_p1841.
